Organism: Brassica rapa
Source: MapMan bin assignment (PLAZA 5.0)

Genes assigned to this bin (3):
- BraA09t40346Z
- BraA07t29939Z
- BraA04t18507Z

MapMan bin: Protein modification > phosphorylation > protein aspartate phosphatase superfamily > FCP phosphatase families > subcluster E phosphatase
Identifier: 18.4.26.1.3
Parent bin: Protein modification > phosphorylation > protein aspartate phosphatase superfamily > FCP phosphatase families
